Organism: Chenopodium quinoa
Source: MapMan bin assignment (PLAZA 5.0)

Chaperone (2):
AUR62012848, LOC110731206

MapMan bin: Protein translocation > chloroplast > outer envelope insertion system
Identifier: 23.1.1
Parent bin: Protein translocation > chloroplast
Child terms with annotated genes: Protein translocation > chloroplast > outer envelope insertion system > chaperone (AKR2) (2)
